Amino acid metabolism > biosynthesis > aspartate family > aspartate-derived amino acids > lysine > diaminopimelate decarboxylase
Eucalyptus grandis, MapMan bin assignment (PLAZA 5.0)

Identifier: 4.1.2.2.3.5
Parent bin: Amino acid metabolism > biosynthesis > aspartate family > aspartate-derived amino acids > lysine

Genes assigned to this bin (1):
- LOC104453314 (diaminopimelate decarboxylase 2, chloroplastic)
